Purine metabolism - Poecilia mexicana (shortfin molly)
KEGG pathway pmei00230
Organism: Poecilia mexicana (shortfin molly) (Eukaryotes > Animals > Fishes > other Teleostei)
Projected from a reference pathway through KEGG orthologs, so not all of it need apply to this organism.
Class: Metabolism > Nucleotide metabolism

Adenine ribonucleotide degradation, AMP => Urate (module M00958, complete in this genome)
1) AMP => IMP. AMP + H2O <=> IMP + Ammonia (R00181, EC 3.5.4.6). Catalysed by AMP deaminase: ampd1 (106908221), ampd2b (106918513), ampd3b (106920729), 106928190, ampd3a (106923851).
2) IMP => Inosine. IMP + H2O <=> Inosine + Orthophosphate (R01126, EC 3.1.3.5). Catalysed by 5'-nucleotidase: 106913894, nt5c2a (106916525), 106908501, nt5c2b (106903502), nt5c1bb (106911326), nt5m (106932507), nt5c2l1 (106927962), nt5c1aa (106924614); 5'-nucleotidase: nt5e (106906140).
3) From the substrate of step 1: AMP => Adenosine. AMP + H2O <=> Adenosine + Orthophosphate (R00183, EC 3.1.3.5). Catalysed by 5'-nucleotidase: 106913894, nt5c2a, 106908501, nt5c2b, nt5c1bb, nt5m, nt5c2l1, nt5c1aa; 5'-nucleotidase: nt5e.
4) Adenosine => Inosine. Adenosine + H2O <=> Inosine + Ammonia (R01560, EC 3.5.4.4). Catalysed by adenosine deaminase: ada (106934194); purine-nucleoside/S-methyl-5'-thioadenosine phosphorylase / adenosine deaminase: lacc1 (106929172); adenosine deaminase CECR1: ada2b (106914457), ada2a (106926155).
5) Inosine <=> Hypoxanthine. Inosine + Orthophosphate <=> Hypoxanthine + alpha-D-Ribose 1-phosphate (R01863, EC 2.4.2.1). Catalysed by purine-nucleoside phosphorylase: pnp5a (106910169), 106911969, pnp6 (106926064), pnp4b (106932700), pnp4a (106928623), 106931213; purine-nucleoside/S-methyl-5'-thioadenosine phosphorylase / adenosine deaminase: lacc1.
6) Hypoxanthine => Xanthine. Hypoxanthine + NAD+ + H2O <=> Xanthine + NADH + H+ (R01768, EC 1.17.1.4). Catalysed by xanthine dehydrogenase/oxidase: xdh (106910105). Alternatively: Hypoxanthine + Oxygen + H2O <=> Xanthine + Hydrogen peroxide (R01769, EC 1.17.3.2). Catalysed by xanthine dehydrogenase/oxidase: xdh.
7) Xanthine => Urate. Xanthine + NAD+ + H2O <=> Urate + NADH + H+ (R02103, EC 1.17.1.4). Catalysed by xanthine dehydrogenase/oxidase: xdh. Alternatively: Xanthine + H2O + Oxygen <=> Urate + Hydrogen peroxide (R02107, EC 1.17.3.2). Catalysed by xanthine dehydrogenase/oxidase: xdh.

Purine degradation, xanthine => urea (module M00546, complete in this genome)
1) Xanthine => Urate. Reaction R02103 (xdh), as in step 7 of module M00958. Alternatively: Reaction R02107 (xdh), as in step 7 of module M00958.
2) Urate => 5-Hydroxyisourate. Urate + Oxygen + H2O <=> 5-Hydroxyisourate + Hydrogen peroxide (R02106, EC 1.7.3.3). Catalysed by urate oxidase: uox (106923626), 106930008.
3) 5-Hydroxyisourate => 5-Hydroxy-2-oxo-4-ureido-2,5-dihydro-1H-imidazole-5-carboxylate. 5-Hydroxyisourate + H2O <=> 5-Hydroxy-2-oxo-4-ureido-2,5-dihydro-1H-imidazole-5-carboxylate (R06601, EC 3.5.2.17). Catalysed by 5-hydroxyisourate hydrolase: 106910855, 106924101, 106924103.
4) 5-Hydroxy-2-oxo-4-ureido-2,5-dihydro-1H-imidazole-5-carboxylate => (S)-Allantoin. 5-Hydroxy-2-oxo-4-ureido-2,5-dihydro-1H-imidazole-5-carboxylate <=> (S)-Allantoin + CO2 (R06604, EC 4.1.1.97). Catalysed by 2-oxo-4-hydroxy-4-carboxy-5-ureidoimidazoline decarboxylase: urad (106908997).
5) (S)-Allantoin <=> Allantoate. (S)-Allantoin + H2O <=> Allantoate (R02425, EC 3.5.2.5). Catalysed by allantoinase: 106925046.
6) Allantoate <=> Urea. Allantoate + H2O <=> (S)-Ureidoglycolate + Urea (R02422, EC 3.5.3.4). Catalysed by allantoicase: allc (106925348).

Adenine ribonucleotide biosynthesis, IMP => ADP,ATP (module M00049, complete in this genome)
1) IMP => N6-(1,2-Dicarboxyethyl)-AMP. GTP + IMP + L-Aspartate <=> GDP + Orthophosphate + N6-(1,2-Dicarboxyethyl)-AMP (R01135, EC 6.3.4.4). Catalysed by adenylosuccinate synthase: adss1 (106913939), adss2 (106927534), adss2l (106922722).
2) N6-(1,2-Dicarboxyethyl)-AMP => AMP. N6-(1,2-Dicarboxyethyl)-AMP <=> Fumarate + AMP (R01083, EC 4.3.2.2). Catalysed by adenylosuccinate lyase: adsl (106907815).
3) AMP <=> ADP. ATP + AMP <=> 2 ADP (R00127, EC 2.7.4.3). Catalysed by adenylate kinase: ak1 (106905844), 106907929, 106910218, 106911280, ak8 (106932570), ak7b (106926853), ak4 (106921190), ak2 (106927584), ak5 (106922375); adenylate kinase: ak6 (106904634); adenylate/nucleoside-diphosphate kinase: ak9 (106933838). Alternatively: Nucleoside triphosphate + AMP <=> NDP + ADP (R00333, EC 2.7.4.10). Catalysed by nucleoside-triphosphate--adenylate kinase: ak3 (106918324).
4) ADP <=> ATP. ATP + NDP <=> ADP + Nucleoside triphosphate (R00331, EC 2.7.4.6). Catalysed by nucleoside-diphosphate kinase: nme6 (106920018), nme7 (106914739), nme3 (106907055), 106918744, 106927218, nme3 (106934113), nme4 (106931198); adenylate/nucleoside-diphosphate kinase: ak9.

Guanine ribonucleotide biosynthesis, IMP => GDP,GTP (module M00050, complete in this genome)
1) IMP => Xanthosine 5'-phosphate. IMP + NAD+ + H2O <=> Xanthosine 5'-phosphate + NADH + H+ (R01130, EC 1.1.1.205). Catalysed by IMP dehydrogenase: impdh1a (106906359), impdh1b (106918883), impdh2 (106933523).
2) Xanthosine 5'-phosphate => GMP. ATP + Xanthosine 5'-phosphate + Ammonia <=> AMP + Diphosphate + GMP (R01230, EC 6.3.5.2). Catalysed by GMP synthase (glutamine-hydrolysing): gmps (106928682). Alternatively: ATP + Xanthosine 5'-phosphate + L-Glutamine + H2O <=> AMP + Diphosphate + GMP + L-Glutamate (R01231, EC 6.3.5.2). Catalysed by GMP synthase (glutamine-hydrolysing): gmps.
3) GMP <=> GDP. ATP + GMP <=> ADP + GDP (R00332, EC 2.7.4.8). Catalysed by guanylate kinase: guk1b (106905753), guk1a (106905863).
4) GDP <=> GTP. ATP + GDP <=> ADP + GTP (R00330, EC 2.7.4.6). Catalysed by nucleoside-diphosphate kinase: nme6, nme7, nme3, 106918744, 106927218, nme4; adenylate/nucleoside-diphosphate kinase: ak9.

Guanine ribonucleotide degradation, GMP => Urate (module M00959, complete in this genome)
1) GMP => Guanosine. GMP + H2O <=> Guanosine + Orthophosphate (R01227, EC 3.1.3.5). Catalysed by 5'-nucleotidase: 106913894, nt5c2a, 106908501, nt5c2b, nt5c1bb, nt5m, nt5c2l1, nt5c1aa; 5'-nucleotidase: nt5e.
2) Guanosine <=> Guanine. Guanosine + Orthophosphate <=> Guanine + alpha-D-Ribose 1-phosphate (R02147, EC 2.4.2.1). Catalysed by purine-nucleoside phosphorylase: pnp5a, 106911969, pnp6, pnp4b, pnp4a, 106931213; purine-nucleoside/S-methyl-5'-thioadenosine phosphorylase / adenosine deaminase: lacc1.
3) Guanine => Xanthine. Guanine + H2O <=> Xanthine + Ammonia (R01676, EC 3.5.4.3). Catalysed by guanine deaminase: gda (106927911).
4) Xanthine => Urate. Reaction R02103 (xdh), as in step 7 of module M00958. Alternatively: Reaction R02107 (xdh), as in step 7 of module M00958.

Deoxyribonucleotide biosynthesis, ADP/GDP/CDP/UDP => dATP/dGTP/dCTP/dUTP (module M00053, complete in this genome)
1) ADP => dADP. dADP + Thioredoxin disulfide + H2O <=> Thioredoxin + ADP (R02017, EC 1.17.4.1). Catalysed by ribonucleoside-diphosphate reductase subunit M1: 106920178, 106922180; ribonucleoside-diphosphate reductase subunit M2: rrm2b (106914452), rrm2 (106925336).
2) dADP <=> dATP. ATP + dADP <=> ADP + dATP (R01137, EC 2.7.4.6). Catalysed by nucleoside-diphosphate kinase: nme6, nme7, nme3, 106918744, 106927218, nme4; adenylate/nucleoside-diphosphate kinase: ak9.
3) New starting compound: GDP => dGDP. dGDP + Thioredoxin disulfide + H2O <=> GDP + Thioredoxin (R02019, EC 1.17.4.1). Catalysed by ribonucleoside-diphosphate reductase subunit M1: 106920178, 106922180; ribonucleoside-diphosphate reductase subunit M2: rrm2b, rrm2.
4) dGDP <=> dGTP. ATP + dGDP <=> ADP + dGTP (R01857, EC 2.7.4.6). Catalysed by nucleoside-diphosphate kinase: nme6, nme7, nme3, 106918744, 106927218, nme4; adenylate/nucleoside-diphosphate kinase: ak9.
5) New starting compound: CDP => dCDP. dCDP + Thioredoxin disulfide + H2O <=> Thioredoxin + CDP (R02024, EC 1.17.4.1). Catalysed by ribonucleoside-diphosphate reductase subunit M1: 106920178, 106922180; ribonucleoside-diphosphate reductase subunit M2: rrm2b, rrm2.
6) dCDP => dCTP. ATP + dCDP <=> ADP + dCTP (R02326, EC 2.7.4.6). Catalysed by nucleoside-diphosphate kinase: nme6, nme7, nme3, 106918744, 106927218, nme4; adenylate/nucleoside-diphosphate kinase: ak9.
7) New starting compound: UDP => dUDP. dUDP + Thioredoxin disulfide + H2O <=> Thioredoxin + UDP (R02018, EC 1.17.4.1). Catalysed by ribonucleoside-diphosphate reductase subunit M1: 106920178, 106922180; ribonucleoside-diphosphate reductase subunit M2: rrm2b, rrm2.
8) dUDP => dUTP. ATP + dUDP <=> ADP + dUTP (R02331, EC 2.7.4.6). Catalysed by nucleoside-diphosphate kinase: nme6, nme7, nme3, 106918744, 106927218, nme4; adenylate/nucleoside-diphosphate kinase: ak9.

De novo purine biosynthesis, PRPP + glutamine => IMP (module M00048, partly present)
1) 5-Phospho-alpha-D-ribose 1-diphosphate + L-Glutamine => 5-Phosphoribosylamine. 5-Phosphoribosylamine + Diphosphate + L-Glutamate <=> L-Glutamine + 5-Phospho-alpha-D-ribose 1-diphosphate + H2O (R01072, EC 2.4.2.14). Catalysed by amidophosphoribosyltransferase: ppat (106919642).
2) 5-Phosphoribosylamine => 5'-Phosphoribosylglycinamide. ATP + 5-Phosphoribosylamine + Glycine <=> ADP + Orthophosphate + 5'-Phosphoribosylglycinamide (R04144, EC 6.3.4.13). Catalysed by phosphoribosylamine--glycine ligase / phosphoribosylglycinamide formyltransferase / phosphoribosylformylglycinamidine cyclo-ligase: gart (106910957).
3) 5'-Phosphoribosylglycinamide => 5'-Phosphoribosyl-N-formylglycinamide. 10-Formyltetrahydrofolate + 5'-Phosphoribosylglycinamide <=> Tetrahydrofolate + 5'-Phosphoribosyl-N-formylglycinamide (R04325, EC 2.1.2.2). Catalysed by phosphoribosylamine--glycine ligase / phosphoribosylglycinamide formyltransferase / phosphoribosylformylglycinamidine cyclo-ligase: gart.
4) 5'-Phosphoribosyl-N-formylglycinamide => 2-(Formamido)-N1-(5'-phosphoribosyl)acetamidine. ATP + 5'-Phosphoribosyl-N-formylglycinamide + L-Glutamine + H2O <=> ADP + Orthophosphate + 2-(Formamido)-N1-(5'-phosphoribosyl)acetamidine + L-Glutamate (R04463, EC 6.3.5.3). Catalysed by phosphoribosylformylglycinamidine synthase: pfas (106920685).
5) 2-(Formamido)-N1-(5'-phosphoribosyl)acetamidine => Aminoimidazole ribotide. ATP + 2-(Formamido)-N1-(5'-phosphoribosyl)acetamidine <=> ADP + Orthophosphate + Aminoimidazole ribotide (R04208, EC 6.3.3.1). Catalysed by phosphoribosylamine--glycine ligase / phosphoribosylglycinamide formyltransferase / phosphoribosylformylglycinamidine cyclo-ligase: gart.
6) Aminoimidazole ribotide => 5-Carboxyamino-1-(5-phospho-D-ribosyl)imidazole. Reaction R07404. No gene is listed for this step.
7) 5-Carboxyamino-1-(5-phospho-D-ribosyl)imidazole <=> 1-(5-Phospho-D-ribosyl)-5-amino-4-imidazolecarboxylate. Reaction R07405. No gene is listed for this step.
8) 1-(5-Phospho-D-ribosyl)-5-amino-4-imidazolecarboxylate <=> 1-(5'-Phosphoribosyl)-5-amino-4-(N-succinocarboxamide)-imidazole. Reaction R04591. No gene is listed for this step.
9) 1-(5'-Phosphoribosyl)-5-amino-4-(N-succinocarboxamide)-imidazole <=> 1-(5'-Phosphoribosyl)-5-amino-4-imidazolecarboxamide. 1-(5'-Phosphoribosyl)-5-amino-4-(N-succinocarboxamide)-imidazole <=> Fumarate + 1-(5'-Phosphoribosyl)-5-amino-4-imidazolecarboxamide (R04559, EC 4.3.2.2). Catalysed by adenylosuccinate lyase: adsl.
10) 1-(5'-Phosphoribosyl)-5-amino-4-imidazolecarboxamide => 1-(5'-Phosphoribosyl)-5-formamido-4-imidazolecarboxamide. 10-Formyltetrahydrofolate + 1-(5'-Phosphoribosyl)-5-amino-4-imidazolecarboxamide <=> Tetrahydrofolate + 1-(5'-Phosphoribosyl)-5-formamido-4-imidazolecarboxamide (R04560, EC 2.1.2.3). Catalysed by phosphoribosylaminoimidazolecarboxamide formyltransferase / IMP cyclohydrolase: atic (106914613).
11) 1-(5'-Phosphoribosyl)-5-formamido-4-imidazolecarboxamide <=> IMP. IMP + H2O <=> 1-(5'-Phosphoribosyl)-5-formamido-4-imidazolecarboxamide (R01127, EC 3.5.4.10). Catalysed by phosphoribosylaminoimidazolecarboxamide formyltransferase / IMP cyclohydrolase: atic.

Further reactions
- D-Ribose 5-phosphate => 5-Phospho-alpha-D-ribose 1-diphosphate. ATP + D-Ribose 5-phosphate <=> AMP + 5-Phospho-alpha-D-ribose 1-diphosphate (R01049, EC 2.7.6.1). Catalysed by ribose-phosphate pyrophosphokinase: prps1b (106926322), prps2 (106924955).
- 1-(5'-Phosphoribosyl)-5-amino-4-imidazolecarboxamide <=> 5-Amino-4-imidazolecarboxyamide. 1-(5'-Phosphoribosyl)-5-amino-4-imidazolecarboxamide + Diphosphate <=> 5-Amino-4-imidazolecarboxyamide + 5-Phospho-alpha-D-ribose 1-diphosphate (R04378, EC 2.4.2.7). Catalysed by adenine phosphoribosyltransferase: aprt (106920217).
- Hypoxanthine => IMP. IMP + Diphosphate <=> Hypoxanthine + 5-Phospho-alpha-D-ribose 1-diphosphate (R01132, EC 2.4.2.8). Catalysed by hypoxanthine phosphoribosyltransferase: hprt1 (106917721), hprt1l (106926598).
- Adenine <=> Deoxyadenosine. Deoxyadenosine + Orthophosphate <=> Adenine + 2-Deoxy-D-ribose 1-phosphate (R02557, EC 2.4.2.1). Catalysed by purine-nucleoside phosphorylase: pnp5a, 106911969, pnp6, pnp4b, pnp4a, 106931213.
- Deoxyadenosine => dAMP. ATP + Deoxyadenosine <=> ADP + dAMP (R02089, EC 2.7.1.76). Catalysed by deoxycitidine/deoxyadenosine/deoxyguanosine kinase: 106918549, dck (106923796).
- dAMP <=> dADP. ATP + dAMP <=> ADP + dADP (R01547, EC 2.7.4.3). Catalysed by adenylate kinase: ak1, 106907929, 106910218, 106911280, ak8, ak7b, ak4, ak2, ak5; adenylate kinase: ak6; adenylate/nucleoside-diphosphate kinase: ak9.
- dAMP <=> Deoxyadenosine. dAMP + H2O <=> Deoxyadenosine + Orthophosphate (R02088, EC 3.1.3.5, 3.1.3.89). Catalysed by 5'-nucleotidase: 106913894, nt5c2a, 106908501, nt5c2b, nt5c1bb, nt5m, nt5c2l1, nt5c1aa; 5'-deoxynucleotidase: hddc2 (106917066); 5'-nucleotidase: nt5e.
- Deoxyadenosine => Deoxyinosine. Deoxyadenosine + H2O <=> Deoxyinosine + Ammonia (R02556, EC 3.5.4.4). Catalysed by adenosine deaminase: ada; adenosine deaminase CECR1: ada2b, ada2a.
- Deoxyinosine <=> Hypoxanthine. Deoxyinosine + Orthophosphate <=> Hypoxanthine + 2-Deoxy-D-ribose 1-phosphate (R02748, EC 2.4.2.1). Catalysed by purine-nucleoside phosphorylase: pnp5a, 106911969, pnp6, pnp4b, pnp4a, 106931213.
- Adenine => 8-Hydroxyadenine. Adenine + NAD+ + H2O <=> 8-Hydroxyadenine + NADH + H+ (R12987, EC 1.17.1.4). Catalysed by xanthine dehydrogenase/oxidase: xdh.
- 8-Hydroxyadenine => 2,8-Dihydroxyadenine. 8-Hydroxyadenine + NAD+ + H2O <=> 2,8-Dihydroxyadenine + NADH + H+ (R12988, EC 1.17.1.4). Catalysed by xanthine dehydrogenase/oxidase: xdh.
- 8-Hydroxyadenine => 2,8-Dihydroxyadenine. 8-Hydroxyadenine + H2O + Oxygen <=> 2,8-Dihydroxyadenine + Hydrogen peroxide (R12990, EC 1.17.3.2). Catalysed by xanthine dehydrogenase/oxidase: xdh.
- Adenine => 8-Hydroxyadenine. Adenine + H2O + Oxygen <=> 8-Hydroxyadenine + Hydrogen peroxide (R12989, EC 1.17.3.2). Catalysed by xanthine dehydrogenase/oxidase: xdh.
- AMP <=> Adenine. AMP + Diphosphate <=> Adenine + 5-Phospho-alpha-D-ribose 1-diphosphate (R00190, EC 2.4.2.7). Catalysed by adenine phosphoribosyltransferase: aprt.
- Adenosine <=> AMP. ATP + Adenosine <=> ADP + AMP (R00185, EC 2.7.1.20). Catalysed by adenosine kinase: adka (106907751), 106928326.
- Adenosine <=> Adenine. Adenosine + Orthophosphate <=> Adenine + alpha-D-Ribose 1-phosphate (R01561, EC 2.4.2.1). Catalysed by purine-nucleoside phosphorylase: pnp5a, 106911969, pnp6, pnp4b, pnp4a, 106931213; purine-nucleoside/S-methyl-5'-thioadenosine phosphorylase / adenosine deaminase: lacc1.
- Xanthine => Xanthosine 5'-phosphate. Xanthosine 5'-phosphate + Diphosphate <=> Xanthine + 5-Phospho-alpha-D-ribose 1-diphosphate (R02142, EC 2.4.2.8). Catalysed by hypoxanthine phosphoribosyltransferase: hprt1, hprt1l.
- Xanthosine 5'-phosphate => Xanthosine. Xanthosine 5'-phosphate + H2O <=> Xanthosine + Orthophosphate (R02719, EC 3.1.3.5). Catalysed by 5'-nucleotidase: 106913894, nt5c2a, 106908501, nt5c2b, nt5c1bb, nt5m, nt5c2l1, nt5c1aa; 5'-nucleotidase: nt5e.
- Xanthosine <=> Xanthine. Xanthosine + Orthophosphate <=> Xanthine + alpha-D-Ribose 1-phosphate (R02297, EC 2.4.2.1). Catalysed by purine-nucleoside phosphorylase: pnp5a, 106911969, pnp6, pnp4b, pnp4a, 106931213.
- ADP => AMP. ADP + H2O <=> AMP + Orthophosphate (R00122, EC 3.6.1.5). Catalysed by apyrase: entpd1 (106915170), entpd3 (106926238).
- P1,P4-Bis(5'-adenosyl)tetraphosphate => ATP. P1,P4-Bis(5'-adenosyl)tetraphosphate + H2O <=> ATP + AMP (R00184, EC 3.6.1.17). Catalysed by bis(5'-nucleosidyl)-tetraphosphatase: nudt2 (106931326).
- ATP => ADP. ATP + H2O <=> ADP + Orthophosphate (R00086, EC 3.6.1.15, 3.6.1.5, 3.6.1.-). Catalysed by adenosinetriphosphatase: entpd2b (106905909), 106905945; apyrase: entpd1, entpd3; nucleoside-triphosphatase: ntpcr (106927026).
- ATP => AMP. ATP + H2O <=> AMP + Diphosphate (R00087, EC 3.6.1.9). Catalysed by ectonucleotide pyrophosphatase/phosphodiesterase family member 1/3: 106919939, enpp1 (106908871), 106924993.
- ATP => 3',5'-Cyclic AMP. ATP <=> 3',5'-Cyclic AMP + Diphosphate (R00089, EC 4.6.1.1). Catalysed by adenylate cyclase 1: 106914433, 106925933; adenylate cyclase 2: adcy2a (106926897), adcy2b (106922633); adenylate cyclase 3: adcy3a (106920589), adcy3b (106920816); adenylate cyclase 5: adcy5 (106925846); adenylate cyclase 6: 106906069, 106914961, 106910254; adenylate cyclase 7: adcy7 (106927339); adenylate cyclase 8: 106905188, 106910104, adcy8 (106928777); adenylate cyclase 9: adcy9b (106915777), adcy9a (106933946), 106922027.
- 3',5'-Cyclic AMP => AMP. 3',5'-Cyclic AMP + H2O <=> AMP (R00191, EC 3.1.4.17, 3.1.4.53). Catalysed by cAMP-specific phosphodiesterase 4: pde4ba (106913875), 106908136, pde4d (106916961), 106917137, pde4a (106932740), pde4c (106928882), pde4bb (106922838); cGMP-inhibited 3',5'-cyclic phosphodiesterase B: pde3b (106921707); dual 3',5'-cyclic-AMP and -GMP phosphodiesterase 11: pde11a (106926424), pde11al (106928230); calcium/calmodulin-dependent 3',5'-cyclic nucleotide phosphodiesterase: pde1cb (106907741), pde1b (106908730), pde1a (106904008); cGMP-dependent 3',5'-cyclic phosphodiesterase: pde2a (106931367); high affinity cAMP-specific 3',5'-cyclic phosphodiesterase 7: pde7a (106903258), pde7b (106922263); high affinity cAMP-specific and IBMX-insensitive 3',5'-cyclic phosphodiesterase 8: pde8a (106919688), pde8b (106916203), pde8b (106928739); cAMP and cAMP-inhibited cGMP 3',5'-cyclic phosphodiesterase 10: pde10a (106931815); cGMP-inhibited 3',5'-cyclic phosphodiesterase A: pde3a (106916499), 106927792.
- GMP => IMP. IMP + Ammonia + NADP+ <=> GMP + NADPH + H+ (R01134, EC 1.7.1.7). Catalysed by GMP reductase: gmpr (106914442), gmpr2 (106918830).
- Guanine => GMP. GMP + Diphosphate <=> Guanine + 5-Phospho-alpha-D-ribose 1-diphosphate (R01229, EC 2.4.2.8). Catalysed by hypoxanthine phosphoribosyltransferase: hprt1, hprt1l.
- GDP => GMP. GDP + H2O <=> GMP + Orthophosphate (R00328, EC 3.6.1.5, 3.6.1.6). Catalysed by apyrase: entpd1, entpd3; ectonucleoside triphosphate diphosphohydrolase 5/6: entpd6 (106908879), entpd5a (106932879), entpd5b (106922130); soluble calcium-activated nucleotidase 1: cant1a (106920084), cant1b (106917535); ectonucleoside triphosphate diphosphohydrolase 4: entpd4 (106927908).
- dGTP => dGMP. dGTP + H2O <=> dGMP + Diphosphate (R01855, EC 3.6.1.-). Catalysed by XTP/dITP diphosphohydrolase: itpa (106921007).
- dGMP <=> Deoxyguanosine. dGMP + H2O <=> Deoxyguanosine + Orthophosphate (R01968, EC 3.1.3.5, 3.1.3.89). Catalysed by 5'-nucleotidase: 106913894, nt5c2a, 106908501, nt5c2b, nt5c1bb, nt5m, nt5c2l1, nt5c1aa; 5'-deoxynucleotidase: hddc2; 5'-nucleotidase: nt5e.
- Deoxyguanosine <=> dGMP. ATP + Deoxyguanosine <=> ADP + dGMP (R01967, EC 2.7.1.113). Catalysed by deoxycitidine/deoxyadenosine/deoxyguanosine kinase: 106918549, dck; deoxyguanosine kinase: 106930395.
- dGMP <=> dGDP. ATP + dGMP <=> ADP + dGDP (R02090, EC 2.7.4.8). Catalysed by guanylate kinase: guk1b, guk1a.
- N6-Succino-2-amino-2'-deoxyadenylate => dZMP. N6-Succino-2-amino-2'-deoxyadenylate <=> dZMP + Fumarate (R12851, EC 4.3.2.2). Catalysed by adenylosuccinate lyase: adsl.
- dZMP => dZDP. dZMP + ATP <=> dZDP + ADP (R12852, EC 2.7.4.8). Catalysed by guanylate kinase: guk1b, guk1a.
- dZDP => dZTP. dZDP + ATP <=> dZTP + ADP (R12853, EC 2.7.4.6). Catalysed by nucleoside-diphosphate kinase: nme6, nme7, nme3, 106918744, 106927218, nme4.
- Deoxyguanosine <=> Guanine. Deoxyguanosine + Orthophosphate <=> Guanine + 2-Deoxy-D-ribose 1-phosphate (R01969, EC 2.4.2.1). Catalysed by purine-nucleoside phosphorylase: pnp5a, 106911969, pnp6, pnp4b, pnp4a, 106931213.
- GTP => GDP. GTP + H2O <=> GDP + Orthophosphate (R00335, EC 3.6.1.5). Catalysed by apyrase: entpd1, entpd3.
- GTP => GMP. GTP + H2O <=> GMP + Diphosphate (R00426, EC 3.6.1.9). Catalysed by ectonucleotide pyrophosphatase/phosphodiesterase family member 1/3: 106919939, enpp1, 106924993.
- Guanosine 3'-diphosphate 5'-triphosphate <=> Guanosine 3',5'-bis(diphosphate). Guanosine 3'-diphosphate 5'-triphosphate + H2O <=> Guanosine 3',5'-bis(diphosphate) + Orthophosphate (R03409, EC 3.6.1.11). Catalysed by exopolyphosphatase: prune1 (106912133).
- Guanosine 3',5'-bis(diphosphate) <=> GDP. Guanosine 3',5'-bis(diphosphate) + H2O <=> GDP + Diphosphate (R00336, EC 3.1.7.2). Catalysed by guanosine-3',5'-bis(diphosphate) 3'-pyrophosphohydrolase: hddc3 (106932794).
- GTP => 3',5'-Cyclic GMP. GTP <=> 3',5'-Cyclic GMP + Diphosphate (R00434, EC 4.6.1.1, 4.6.1.2). Catalysed by adenylate cyclase 1: 106914433, 106925933; adenylate cyclase 2: adcy2a, adcy2b; adenylate cyclase 3: adcy3a, adcy3b; adenylate cyclase 5: adcy5; adenylate cyclase 6: 106906069, 106914961, 106910254; adenylate cyclase 7: adcy7; adenylate cyclase 8: 106905188, 106910104, adcy8; adenylate cyclase 9: adcy9b, adcy9a, 106922027; guanylate cyclase soluble subunit alpha: gucy1a1 (106919305), gucy1a2 (106921344); guanylate cyclase soluble subunit beta: gucy1b1 (106919306); heat-stable enterotoxin receptor: gucy2cb (106904132), gucy2ca (106930565); guanylate cyclase 2D/E: 106906648; guanylate cyclase 2F: gucy2f (106932115), gc2 (106929251); atrial natriuretic peptide receptor 1: 106912723, 106912820; atrial natriuretic peptide receptor 2: npr2 (106920581), 106928563; guanylate cyclase 2G: gucy2g (106921401).
- 3',5'-Cyclic GMP => GMP. 3',5'-Cyclic GMP + H2O <=> GMP (R01234, EC 3.1.4.17, 3.1.4.35). Catalysed by rod cGMP-specific 3',5'-cyclic phosphodiesterase subunit alpha: pde6a (106924215); cGMP-inhibited 3',5'-cyclic phosphodiesterase B: pde3b; dual 3',5'-cyclic-AMP and -GMP phosphodiesterase 11: pde11a, pde11al; calcium/calmodulin-dependent 3',5'-cyclic nucleotide phosphodiesterase: pde1cb, pde1b, pde1a; rod cGMP-specific 3',5'-cyclic phosphodiesterase subunit beta: pde6b (106915606); cone cGMP-specific 3',5'-cyclic phosphodiesterase subunit alpha': pde6c (106915429); retinal rod rhodopsin-sensitive cGMP 3',5'-cyclic phosphodiesterase subunit delta: pde6d (106908128); retinal rod rhodopsin-sensitive cGMP 3',5'-cyclic phosphodiesterase subunit gamma: 106915054, 106910927, pde6gb (106922414); retinal cone rhodopsin-sensitive cGMP 3',5'-cyclic phosphodiesterase subunit gamma: pde6hb (106931391), 106925398, 106925399; high affinity cGMP-specific 3',5'-cyclic phosphodiesterase 9: pde9ac (106919654), 106909486; cGMP-specific 3',5'-cyclic phosphodiesterase: pde5aa (106928659); cGMP-dependent 3',5'-cyclic phosphodiesterase: pde2a; cAMP and cAMP-inhibited cGMP 3',5'-cyclic phosphodiesterase 10: pde10a; cGMP-inhibited 3',5'-cyclic phosphodiesterase A: pde3a, 106927792.
- GTP => P1,P4-Bis(5'-guanosyl) tetraphosphate. P1,P4-Bis(5'-guanosyl) tetraphosphate + H2O <=> GTP + GMP (R01232, EC 3.6.1.17). Catalysed by bis(5'-nucleosidyl)-tetraphosphatase: nudt2.
- P1,P3-Bis(5'-adenosyl) triphosphate => ADP. P1,P3-Bis(5'-adenosyl) triphosphate + H2O <=> ADP + AMP (R00187, EC 3.6.1.29). Catalysed by ectonucleotide pyrophosphatase/phosphodiesterase family member 4: enpp4 (106914662).
- ITP => IDP. ITP + H2O <=> IDP + Orthophosphate (R00719, EC 3.6.1.5). Catalysed by apyrase: entpd1, entpd3.
- IDP <=> ITP. ATP + IDP <=> ADP + ITP (R00722, EC 2.7.4.6). Catalysed by nucleoside-diphosphate kinase: nme6, nme7, nme3, 106918744, 106927218, nme4; adenylate/nucleoside-diphosphate kinase: ak9.
- ITP => IMP. ITP + H2O <=> IMP + Diphosphate (R00720, EC 3.6.1.66). Catalysed by XTP/dITP diphosphohydrolase: itpa.
- IDP => IMP. IDP + H2O <=> IMP + Orthophosphate (R00961, EC 3.6.1.5, 3.6.1.6, 3.6.1.64). Catalysed by apyrase: entpd1, entpd3; ectonucleoside triphosphate diphosphohydrolase 5/6: entpd6, entpd5a, entpd5b; soluble calcium-activated nucleotidase 1: cant1a, cant1b; ectonucleoside triphosphate diphosphohydrolase 4: entpd4; U8 snoRNA-decapping enzyme: 106919608.
- ADP-ribose => D-Ribose 5-phosphate. ADP-ribose + H2O <=> AMP + D-Ribose 5-phosphate (R01054, EC 3.6.1.13, 3.6.1.53). Catalysed by manganese-dependent ADP-ribose/CDP-alcohol diphosphatase: adprm (106924853); ADP-ribose diphosphatase / 8-oxo-dGDP phosphatase / ADP-D-ribose pyrophosphorylase: nudt5 (106910230); ADP-ribose diphosphatase: nudt9 (106906990).
- alpha-D-Ribose 1-phosphate <=> D-Ribose 5-phosphate (R01057, EC 5.4.2.2, 5.4.2.7). Catalysed by phosphoglucomutase: pgm1 (106919412), 106922839; phosphoglucomutase / phosphopentomutase: pgm2 (106914236).
- P1,P4-Bis(5'-xanthosyl) tetraphosphate => XTP. P1,P4-Bis(5'-xanthosyl) tetraphosphate + H2O <=> XTP + Xanthosine 5'-phosphate (R02805, EC 3.6.1.17). Catalysed by bis(5'-nucleosidyl)-tetraphosphatase: nudt2.
- XTP => Xanthosine 5'-phosphate. XTP + H2O <=> Xanthosine 5'-phosphate + Diphosphate (R02720, EC 3.6.1.66). Catalysed by XTP/dITP diphosphohydrolase: itpa.
- dIDP <=> dITP. ATP + dIDP <=> ADP + dITP (R03530, EC 2.7.4.6). Catalysed by nucleoside-diphosphate kinase: nme6, nme7, nme3, 106918744, 106927218, nme4; adenylate/nucleoside-diphosphate kinase: ak9.
- dITP => 2'-Deoxyinosine 5'-phosphate. dITP + H2O <=> 2'-Deoxyinosine 5'-phosphate + Diphosphate (R03531, EC 3.6.1.66). Catalysed by XTP/dITP diphosphohydrolase: itpa.
- dIDP => 2'-Deoxyinosine 5'-phosphate. dIDP + H2O <=> 2'-Deoxyinosine 5'-phosphate + Orthophosphate (R10235, EC 3.6.1.64). Catalysed by U8 snoRNA-decapping enzyme: 106919608.
- Sulfate => Adenylyl sulfate. ATP + Sulfate <=> Diphosphate + Adenylyl sulfate (R00529, EC 2.7.7.4). Catalysed by 3'-phosphoadenosine 5'-phosphosulfate synthase: 106929125, papss1 (106930853).
- Adenylyl sulfate => 3'-Phosphoadenylyl sulfate. ATP + Adenylyl sulfate <=> ADP + 3'-Phosphoadenylyl sulfate (R00509, EC 2.7.1.25). Catalysed by 3'-phosphoadenosine 5'-phosphosulfate synthase: 106929125, papss1.

Compounds on the reference map, across all species
ATP; ADP; CO2; Ammonia; AMP; GDP; Glycine; DNA; GTP; RNA; Glyoxylate; 3'-Phosphoadenylyl sulfate; Adenosine 3',5'-bisphosphate; Sulfate; L-Glutamine; ITP; Urea; IDP; D-Ribose 5-phosphate; 5-Phospho-alpha-D-ribose 1-diphosphate; IMP; dATP; GMP; Adenine; Carbamoyl phosphate; dADP; Oxalate; Adenosine; Adenylyl sulfate; Guanine; Hypoxanthine; dGTP; HCO3-; Inosine; ADP-ribose; Deoxyguanosine; dAMP; dGDP; dGMP; Urate; Xanthine; Guanosine; Allantoate; Deoxyadenosine; 3',5'-Cyclic AMP; (S)-Ureidoglycolate; alpha-D-Ribose 1-phosphate; Xanthosine 5'-phosphate; XTP; Oxalureate; 3',5'-Cyclic GMP; Guanosine 3',5'-bis(diphosphate); P1,P4-Bis(5'-adenosyl)tetraphosphate; P1,P4-Bis(5'-guanosyl) tetraphosphate; dIDP; dITP; 3'-AMP; Oxamate; Xanthosine; (S)-Ureidoglycine; (R)(-)-Allantoin; (S)-Allantoin; 2',3'-Cyclic AMP; N-Formiminoglycine; 5-Phosphoribosylamine; Aminoimidazole ribotide; Adenosine tetraphosphate; Inosine 5'-tetraphosphate; N6-(1,2-Dicarboxyethyl)-AMP; 5'-Phosphoribosylglycinamide; 5-Amino-4-imidazolecarboxyamide; 5'-Phosphoribosyl-N-formylglycinamide; P1,P4-Bis(5'-xanthosyl) tetraphosphate; Guanosine 3'-diphosphate 5'-triphosphate; 2-(Formamido)-N1-(5'-phosphoribosyl)acetamidine; 1-(5'-Phosphoribosyl)-5-amino-4-imidazolecarboxamide; 1-(5'-Phosphoribosyl)-5-formamido-4-imidazolecarboxamide; 1-(5-Phospho-D-ribosyl)-5-amino-4-imidazolecarboxylate; 1-(5'-Phosphoribosyl)-5-amino-4-(N-succinocarboxamide)-imidazole; 5-Aminoimidazole; Deoxyinosine; Urate-3-ribonucleoside; 5-Ureido-4-imidazole carboxylate; 5-Amino-4-imidazole carboxylate; Acetyl adenylate; Guanosine 3'-phosphate; 2',3'-Cyclic GMP; Imidazolone; 2'-Deoxyinosine 5'-phosphate; P1,P3-Bis(5'-adenosyl) triphosphate; 5'-Benzoylphosphoadenosine; 5'-Butyrylphosphoinosine; 5-Hydroxyisourate; 5-Hydroxy-2-oxo-4-ureido-2,5-dihydro-1H-imidazole-5-carboxylate; 5-Carboxyamino-1-(5-phospho-D-ribosyl)imidazole; N6-Succino-2-amino-2'-deoxyadenylate; dZMP; dZDP; dZTP; 8-Hydroxyadenine; 2,8-Dihydroxyadenine

Modules complete in this genome
- Adenine ribonucleotide biosynthesis, IMP => ADP,ATP (M00049)
- Guanine ribonucleotide biosynthesis, IMP => GDP,GTP (M00050)
- Deoxyribonucleotide biosynthesis, ADP/GDP/CDP/UDP => dATP/dGTP/dCTP/dUTP (M00053)
- PRPP biosynthesis, ribose-5P => PRPP (M00005)
- Purine degradation, xanthine => urea (M00546)
- Guanine ribonucleotide degradation, GMP => Urate (M00959)
- Adenine ribonucleotide degradation, AMP => Urate (M00958)

Related pathways
- Pentose phosphate pathway; Arginine biosynthesis; Alanine, aspartate and glutamate metabolism; Glycine, serine and threonine metabolism; Histidine metabolism; Glyoxylate and dicarboxylate metabolism; Thiamine metabolism; Riboflavin metabolism; Folate biosynthesis
